Secondary metabolism > terpenoids > carotenoid biosynthesis > xanthophylls > carotenoid hydroxylase activities > carotenoid beta-ring hydroxylase (LUT5)
Eragrostis curvula, MapMan bin assignment (PLAZA 5.0)

Identifier: 9.1.6.2.1.2
Parent bin: Secondary metabolism > terpenoids > carotenoid biosynthesis > xanthophylls > carotenoid hydroxylase activities

Genes assigned to this bin (1):
- EJB05_19194
